Lelliottia_amnigena_S16_bc16__testmultiplegenomes_RAST_fbamodel_SEED_model (TheMEMOLab/SalmonMicrobialGenomeAtlas_SMGA): Fatty acid elongation
Organism: Lelliottia amnigena
14 reactions and 12 genes.
The model file names no subsystems; reactions are grouped by the subsystem or pathway that their identifiers have in BiGG, VMH, KEGG or MetaCyc, so a group may be only a fragment of its pathway.

- (S)-3-Hydroxyhexadecanoyl-CoA <=> H2O + (2E)-Hexadecenoyl-CoA in the cytosol_0. (S)-3-Hydroxyhexadecanoyl-CoA hydro-lyase (EC 4.2.1.17, 4.2.1.74), encoded by Lelliottia_amnigena_S16_bc16__testmultiplegenomes.RAST.CDS.3859 or Lelliottia_amnigena_S16_bc16__testmultiplegenomes.RAST.CDS.3858 or Lelliottia_amnigena_S16_bc16__testmultiplegenomes.RAST.CDS.3860 or Lelliottia_amnigena_S16_bc16__testmultiplegenomes.RAST.CDS.2624 or Lelliottia_amnigena_S16_bc16__testmultiplegenomes.RAST.CDS.3857.
- NAD + (S)-Hydroxyhexanoyl-CoA <=> NADH + H+ + 3-Oxohexanoyl-CoA in the cytosol_0. (S)-Hydroxyhexanoyl-CoA:NAD+ oxidoreductase (EC 1.1.1.211, 1.1.1.35), encoded by Lelliottia_amnigena_S16_bc16__testmultiplegenomes.RAST.CDS.3858 or Lelliottia_amnigena_S16_bc16__testmultiplegenomes.RAST.CDS.3859 or Lelliottia_amnigena_S16_bc16__testmultiplegenomes.RAST.CDS.3857 or Lelliottia_amnigena_S16_bc16__testmultiplegenomes.RAST.CDS.3860 or Lelliottia_amnigena_S16_bc16__testmultiplegenomes.RAST.CDS.2624.
- Acetyl-CoA + Butyryl-CoA <=> CoA + 3-Oxohexanoyl-CoA in the cytosol_0. butanoyl CoA acetyl CoA C butanoyltransferase (EC 2.3.1.16, 2.3.1.9), encoded by (Lelliottia_amnigena_S16_bc16__testmultiplegenomes.RAST.CDS.3854 or Lelliottia_amnigena_S16_bc16__testmultiplegenomes.RAST.CDS.2623 or Lelliottia_amnigena_S16_bc16__testmultiplegenomes.RAST.CDS.3856 or Lelliottia_amnigena_S16_bc16__testmultiplegenomes.RAST.CDS.3855 or Lelliottia_amnigena_S16_bc16__testmultiplegenomes.RAST.CDS.3853) or Lelliottia_amnigena_S16_bc16__testmultiplegenomes.RAST.CDS.3349.
- (S)-Hydroxyhexanoyl-CoA <=> H2O + (2E)-Hexenoyl-CoA in the cytosol_0. (S)-Hydroxyhexanoyl-CoA hydro-lyase (EC 4.2.1.-, 4.2.1.17, 4.2.1.74), encoded by Lelliottia_amnigena_S16_bc16__testmultiplegenomes.RAST.CDS.3860 or Lelliottia_amnigena_S16_bc16__testmultiplegenomes.RAST.CDS.2624 or Lelliottia_amnigena_S16_bc16__testmultiplegenomes.RAST.CDS.3857 or Lelliottia_amnigena_S16_bc16__testmultiplegenomes.RAST.CDS.3859 or Lelliottia_amnigena_S16_bc16__testmultiplegenomes.RAST.CDS.3858.
- Acetyl-CoA + Hexanoyl-CoA <=> CoA + 3-Oxooctanoyl-CoA in the cytosol_0. Hexanoyl-CoA:acetyl-CoA C-acyltransferase (EC 2.3.1.16), encoded by Lelliottia_amnigena_S16_bc16__testmultiplegenomes.RAST.CDS.2623 or Lelliottia_amnigena_S16_bc16__testmultiplegenomes.RAST.CDS.3854 or Lelliottia_amnigena_S16_bc16__testmultiplegenomes.RAST.CDS.3856 or Lelliottia_amnigena_S16_bc16__testmultiplegenomes.RAST.CDS.3855 or Lelliottia_amnigena_S16_bc16__testmultiplegenomes.RAST.CDS.3853.
- (S)-Hydroxydecanoyl-CoA <=> H2O + (2E)-Decenoyl-CoA in the cytosol_0. (S)-Hydroxydecanoyl-CoA hydro-lyase (EC 4.2.1.17, 4.2.1.74), encoded by Lelliottia_amnigena_S16_bc16__testmultiplegenomes.RAST.CDS.3857 or Lelliottia_amnigena_S16_bc16__testmultiplegenomes.RAST.CDS.3860 or Lelliottia_amnigena_S16_bc16__testmultiplegenomes.RAST.CDS.2624 or Lelliottia_amnigena_S16_bc16__testmultiplegenomes.RAST.CDS.3858 or Lelliottia_amnigena_S16_bc16__testmultiplegenomes.RAST.CDS.3859.
- (S)-3-Hydroxydodecanoyl-CoA <=> H2O + (2E)-Dodecenoyl-CoA in the cytosol_0. (S)-3-Hydroxydodecanoyl-CoA hydro-lyase (EC 4.2.1.17, 4.2.1.74), encoded by Lelliottia_amnigena_S16_bc16__testmultiplegenomes.RAST.CDS.3858 or Lelliottia_amnigena_S16_bc16__testmultiplegenomes.RAST.CDS.3859 or Lelliottia_amnigena_S16_bc16__testmultiplegenomes.RAST.CDS.3857 or Lelliottia_amnigena_S16_bc16__testmultiplegenomes.RAST.CDS.3860 or Lelliottia_amnigena_S16_bc16__testmultiplegenomes.RAST.CDS.2624.
- Acetyl-CoA + Octanoyl-CoA <=> CoA + 3-Oxodecanoyl-CoA in the cytosol_0. Octanoyl-CoA:acetyl-CoA C-acyltransferase (EC 2.3.1.16), encoded by (Lelliottia_amnigena_S16_bc16__testmultiplegenomes.RAST.CDS.3855 or Lelliottia_amnigena_S16_bc16__testmultiplegenomes.RAST.CDS.3853 or Lelliottia_amnigena_S16_bc16__testmultiplegenomes.RAST.CDS.3854 or Lelliottia_amnigena_S16_bc16__testmultiplegenomes.RAST.CDS.2623 or Lelliottia_amnigena_S16_bc16__testmultiplegenomes.RAST.CDS.3856) or (Lelliottia_amnigena_S16_bc16__testmultiplegenomes.RAST.CDS.3853 or Lelliottia_amnigena_S16_bc16__testmultiplegenomes.RAST.CDS.3855 or Lelliottia_amnigena_S16_bc16__testmultiplegenomes.RAST.CDS.3856 or Lelliottia_amnigena_S16_bc16__testmultiplegenomes.RAST.CDS.3854 or Lelliottia_amnigena_S16_bc16__testmultiplegenomes.RAST.CDS.2623).
- Acetyl-CoA + Myristoyl-CoA <=> CoA + 3-Oxopalmitoyl-CoA in the cytosol_0. myristoyl-CoA:acetylCoA C-myristoyltransferase (EC 2.3.1.155, 2.3.1.16), encoded by Lelliottia_amnigena_S16_bc16__testmultiplegenomes.RAST.CDS.3853 or Lelliottia_amnigena_S16_bc16__testmultiplegenomes.RAST.CDS.3855 or Lelliottia_amnigena_S16_bc16__testmultiplegenomes.RAST.CDS.3856 or Lelliottia_amnigena_S16_bc16__testmultiplegenomes.RAST.CDS.3854 or Lelliottia_amnigena_S16_bc16__testmultiplegenomes.RAST.CDS.2623.
- (S)-Hydroxyoctanoyl-CoA <=> H2O + (2E)-Octenoyl-CoA in the cytosol_0. (S)-Hydroxyoctanoyl-CoA hydro-lyase (EC 4.2.1.17, 4.2.1.74), encoded by Lelliottia_amnigena_S16_bc16__testmultiplegenomes.RAST.CDS.3858 or Lelliottia_amnigena_S16_bc16__testmultiplegenomes.RAST.CDS.3859 or Lelliottia_amnigena_S16_bc16__testmultiplegenomes.RAST.CDS.3857 or Lelliottia_amnigena_S16_bc16__testmultiplegenomes.RAST.CDS.3860 or Lelliottia_amnigena_S16_bc16__testmultiplegenomes.RAST.CDS.2624.
- Acetyl-CoA + Decanoyl-CoA <=> CoA + 3-Oxododecanoyl-CoA in the cytosol_0. Decanoyl-CoA:acetyl-CoA C-acyltransferase (EC 2.3.1.16), encoded by (Lelliottia_amnigena_S16_bc16__testmultiplegenomes.RAST.CDS.2623 or Lelliottia_amnigena_S16_bc16__testmultiplegenomes.RAST.CDS.3854 or Lelliottia_amnigena_S16_bc16__testmultiplegenomes.RAST.CDS.3856 or Lelliottia_amnigena_S16_bc16__testmultiplegenomes.RAST.CDS.3855 or Lelliottia_amnigena_S16_bc16__testmultiplegenomes.RAST.CDS.3853) or (Lelliottia_amnigena_S16_bc16__testmultiplegenomes.RAST.CDS.3853 or Lelliottia_amnigena_S16_bc16__testmultiplegenomes.RAST.CDS.3855 or Lelliottia_amnigena_S16_bc16__testmultiplegenomes.RAST.CDS.3856 or Lelliottia_amnigena_S16_bc16__testmultiplegenomes.RAST.CDS.2623 or Lelliottia_amnigena_S16_bc16__testmultiplegenomes.RAST.CDS.3854).
- H2O + Palmitoyl-CoA => CoA + H+ + Palmitate in the cytosol_0. Palmitoyl-CoA hydrolase (EC 3.1.2.2, 3.1.2.22), encoded by Lelliottia_amnigena_S16_bc16__testmultiplegenomes.RAST.CDS.1413.
- (S)-3-Hydroxytetradecanoyl-CoA <=> H2O + (2E)-Tetradecenoyl-CoA in the cytosol_0. (S)-3-Hydroxytetradecanoyl-CoA hydro-lyase (EC 4.2.1.17, 4.2.1.74), encoded by Lelliottia_amnigena_S16_bc16__testmultiplegenomes.RAST.CDS.3859 or Lelliottia_amnigena_S16_bc16__testmultiplegenomes.RAST.CDS.3858 or Lelliottia_amnigena_S16_bc16__testmultiplegenomes.RAST.CDS.2624 or Lelliottia_amnigena_S16_bc16__testmultiplegenomes.RAST.CDS.3860 or Lelliottia_amnigena_S16_bc16__testmultiplegenomes.RAST.CDS.3857.
- Acetyl-CoA + Lauroyl-CoA <=> CoA + 3-Oxotetradecanoyl-CoA in the cytosol_0. Lauroyl-CoA:acetyl-CoA C-acyltransferase (EC 2.3.1.16), encoded by (Lelliottia_amnigena_S16_bc16__testmultiplegenomes.RAST.CDS.3854 or Lelliottia_amnigena_S16_bc16__testmultiplegenomes.RAST.CDS.2623 or Lelliottia_amnigena_S16_bc16__testmultiplegenomes.RAST.CDS.3856 or Lelliottia_amnigena_S16_bc16__testmultiplegenomes.RAST.CDS.3855 or Lelliottia_amnigena_S16_bc16__testmultiplegenomes.RAST.CDS.3853) or (Lelliottia_amnigena_S16_bc16__testmultiplegenomes.RAST.CDS.3855 or Lelliottia_amnigena_S16_bc16__testmultiplegenomes.RAST.CDS.3853 or Lelliottia_amnigena_S16_bc16__testmultiplegenomes.RAST.CDS.3854 or Lelliottia_amnigena_S16_bc16__testmultiplegenomes.RAST.CDS.2623 or Lelliottia_amnigena_S16_bc16__testmultiplegenomes.RAST.CDS.3856).

Genes: Lelliottia_amnigena_S16_bc16__testmultiplegenomes.RAST.CDS.3859, Lelliottia_amnigena_S16_bc16__testmultiplegenomes.RAST.CDS.3858, Lelliottia_amnigena_S16_bc16__testmultiplegenomes.RAST.CDS.3860, Lelliottia_amnigena_S16_bc16__testmultiplegenomes.RAST.CDS.2624, Lelliottia_amnigena_S16_bc16__testmultiplegenomes.RAST.CDS.3857, Lelliottia_amnigena_S16_bc16__testmultiplegenomes.RAST.CDS.3854, Lelliottia_amnigena_S16_bc16__testmultiplegenomes.RAST.CDS.2623, Lelliottia_amnigena_S16_bc16__testmultiplegenomes.RAST.CDS.3856, Lelliottia_amnigena_S16_bc16__testmultiplegenomes.RAST.CDS.3855, Lelliottia_amnigena_S16_bc16__testmultiplegenomes.RAST.CDS.3853, Lelliottia_amnigena_S16_bc16__testmultiplegenomes.RAST.CDS.3349, Lelliottia_amnigena_S16_bc16__testmultiplegenomes.RAST.CDS.1413